A KEGG organism pathway
Organism: Skermanella mucosa (Prokaryotes > Bacteria > Alphaproteobacteria > Skermanella)
Genes are placed on KEGG's reference pathway by orthology. The organism may not use every step.

Reaction sequence 1
1. Choline => Betaine aldehyde. Choline + Acceptor <=> Betaine aldehyde + Reduced acceptor (R01025, EC 1.1.99.1). Catalysed by choline dehydrogenase: betA (JL100_026710).
2. Betaine aldehyde => Betaine. Betaine aldehyde + NAD+ + H2O <=> Betaine + NADH + 2 H+ (R02565, EC 1.2.1.8). Catalysed by betaine-aldehyde dehydrogenase: betB (JL100_026715). Alternatively: Betaine aldehyde + NADP+ + H2O <=> Betaine + NADPH + 2 H+ (R02566, EC 1.2.1.8). Catalysed by betaine-aldehyde dehydrogenase: betB.

Reaction sequence 2 (genes listed for only part of it)
1. Tetrahydrofolate <=> 5,10-Methylenetetrahydrofolate. 5,10-Methylenetetrahydrofolate + Glycine + H2O <=> Tetrahydrofolate + L-Serine (R00945, EC 2.1.2.1). Catalysed by glycine hydroxymethyltransferase: JL100_025645, JL100_026645.
2. 5,10-Methylenetetrahydrofolate <=> 5,10-Methenyltetrahydrofolate. 5,10-Methylenetetrahydrofolate + NADP+ <=> 5,10-Methenyltetrahydrofolate + NADPH (R01220, EC 1.5.1.5). Catalysed by methylenetetrahydrofolate dehydrogenase (NADP+) / methenyltetrahydrofolate cyclohydrolase: folD (JL100_027110).
3. 5,10-Methenyltetrahydrofolate <=> 10-Formyltetrahydrofolate. 5,10-Methenyltetrahydrofolate + H2O <=> 10-Formyltetrahydrofolate + H+ (R01655, EC 3.5.4.9). Catalysed by methylenetetrahydrofolate dehydrogenase (NADP+) / methenyltetrahydrofolate cyclohydrolase: folD.
4. 10-Formyltetrahydrofolate <=> Tetrahydrofolate. Reaction R00943. No gene is listed for this step.

Reaction sequence 3 (genes listed for only part of it)
1. L-Methionine => S-Adenosyl-L-methionine. Orthophosphate + Diphosphate + S-Adenosyl-L-methionine <=> ATP + L-Methionine + H2O (R00177, EC 2.5.1.6). Catalysed by S-adenosylmethionine synthetase: metK (JL100_028515).
2. S-Adenosyl-L-methionine => S-Adenosyl-L-homocysteine. S-Adenosyl-L-methionine + DNA cytosine <=> S-Adenosyl-L-homocysteine + 5-Methylcytosine in DNA (R04858, EC 2.1.1.37). Catalysed by DNA (cytosine-5)-methyltransferase 1: JL100_005865.
3. S-Adenosyl-L-homocysteine => L-Homocysteine. S-Adenosyl-L-homocysteine + H2O <=> Adenosine + L-Homocysteine (R00192, EC 3.13.2.1). Catalysed by adenosylhomocysteinase: ahcY (JL100_011335).
4. L-Serine + L-Homocysteine => L-Cystathionine. Reaction R01290. No gene is listed for this step.

Further reactions
  5-Methyltetrahydrofolate <=> Tetrahydrofolate. 5-Methyltetrahydrofolate + L-Homocysteine <=> Tetrahydrofolate + L-Methionine (R00946, EC 2.1.1.13). Catalysed by 5-methyltetrahydrofolate--homocysteine methyltransferase: metH (JL100_005340).
  Tetrahydrofolate <=> 5,10-Methylenetetrahydrofolate. [Protein]-S8-aminomethyldihydrolipoyllysine + Tetrahydrofolate <=> Dihydrolipoylprotein + 5,10-Methylenetetrahydrofolate + Ammonia (R04125, EC 2.1.2.10). Catalysed by glycine cleavage system T protein (aminomethyltransferase): gcvT (JL100_025090).
  5,10-Methylenetetrahydrofolate <=> Tetrahydrofolate. 5,10-Methylenetetrahydrofolate + dUMP + NADPH + H+ <=> Tetrahydrofolate + dTMP + NADP+ (R06613, EC 2.1.1.148). Catalysed by thymidylate synthase (FAD): thyX (JL100_003865).
  5,10-Methylenetetrahydrofolate => 5-Methyltetrahydrofolate. 5-Methyltetrahydrofolate + NAD+ <=> 5,10-Methylenetetrahydrofolate + NADH + H+ (R07168, EC 1.5.1.54). Catalysed by methylenetetrahydrofolate reductase (NADH): metF (JL100_005345).
  5,10-Methenyltetrahydrofolate => Folinic acid. Folinic acid <=> 5,10-Methenyltetrahydrofolate + H2O (R02300, EC 2.1.2.10). Catalysed by glycine cleavage system T protein (aminomethyltransferase): gcvT.
  Folinic acid => 5,10-Methenyltetrahydrofolate. ATP + Folinic acid + H+ <=> ADP + Orthophosphate + 5,10-Methenyltetrahydrofolate (R02301, EC 6.3.3.2). Catalysed by 5-formyltetrahydrofolate cyclo-ligase: JL100_010740.
  5,10-Methenyltetrahydrofolate => Tetrahydrofolate. 5'-Phosphoribosylglycinamide + 5,10-Methenyltetrahydrofolate + H2O <=> 5'-Phosphoribosyl-N-formylglycinamide + Tetrahydrofolate (R04326, EC 2.1.2.2). Catalysed by phosphoribosylglycinamide formyltransferase 1: purN (JL100_007560).
  10-Formyltetrahydrofolate => Tetrahydrofolate. 10-Formyltetrahydrofolate + H2O <=> Formate + Tetrahydrofolate (R00944, EC 3.5.1.10). Catalysed by formyltetrahydrofolate deformylase: purU (JL100_020205).
  10-Formyltetrahydrofolate <=> Tetrahydrofolate. 10-Formyltetrahydrofolate + 5'-Phosphoribosylglycinamide <=> Tetrahydrofolate + 5'-Phosphoribosyl-N-formylglycinamide (R04325, EC 2.1.2.2). Catalysed by phosphoribosylglycinamide formyltransferase 1: purN.
  10-Formyltetrahydrofolate <=> Tetrahydrofolate. 10-Formyltetrahydrofolate + 1-(5'-Phosphoribosyl)-5-amino-4-imidazolecarboxamide <=> Tetrahydrofolate + 1-(5'-Phosphoribosyl)-5-formamido-4-imidazolecarboxamide (R04560, EC 2.1.2.3). Catalysed by phosphoribosylaminoimidazolecarboxamide formyltransferase / IMP cyclohydrolase: purH (JL100_029415).

Other genes on the map
  gcvPA (JL100_025080): aminomethyl-transferring glycine dehydrogenase subunit GcvPA [K00282; EC 1.4.4.2]
  gcvPB (JL100_025075): aminomethyl-transferring glycine dehydrogenase subunit GcvPB [K00283; EC 1.4.4.2]
  lpdA (JL100_012260): dihydrolipoyl dehydrogenase [K00382; EC 1.8.1.4]
  lpdA (JL100_025375): dihydrolipoyl dehydrogenase [K00382; EC 1.8.1.4]
  lpdA (JL100_032180): dihydrolipoyl dehydrogenase [K00382; EC 1.8.1.4]
  gcvH (JL100_025085): glycine cleavage system protein GcvH [K02437]

Compounds on the reference map, across all species
ATP; S-Adenosyl-L-methionine; S-Adenosyl-L-homocysteine; Glycine; L-Serine; L-Methionine; L-Cysteine; Tetrahydrofolate; Choline; 5,10-Methylenetetrahydrofolate; L-Homocysteine; Adenosine; Sarcosine; 10-Formyltetrahydrofolate; dTMP; dUMP; Dihydrofolate; 5-Methyltetrahydrofolate; 5,10-Methenyltetrahydrofolate; Folate; Betaine aldehyde; 5-Formiminotetrahydrofolate; Betaine; N,N-Dimethylglycine; L-Cystathionine; Folinic acid

The pathway described above: One carbon pool by folate - Skermanella mucosa
KEGG pathway smuc00670
Class: Metabolism > Metabolism of cofactors and vitamins

Modules complete in this genome
  Betaine biosynthesis, choline => betaine (M00555)
  Glycine cleavage system (M00621)

Related pathways
  Glycine, serine and threonine metabolism; Cysteine and methionine metabolism; Folate biosynthesis
